Glutathione metabolism in Lutimaribacter pacificus

Class: Sulfur metabolism. Proteins placed by automatic annotation (unreviewed entries).

Member: glutathione gamma-glutamate hydrolase (EC 3.4.19.13); gamma-glutamyltransferase (EC 2.3.2.2). Genes: SAMN05444142_101309 (A0A1H0CEF2)
  glutathione + H2O = L-cysteinylglycine + L-glutamate [RHEA:28807]
  an N-terminal (5-L-glutamyl)-[peptide] + an alpha-amino acid = 5-L-glutamyl amino acid + an N-terminal L-alpha-aminoacyl-[peptide] [RHEA:23904]
  an S-substituted glutathione + H2O = an S-substituted L-cysteinylglycine + L-glutamate [RHEA:59468]
